Phytohormone action > gibberellin > perception and signal transduction > receptor protein (GID1)
Trifolium pratense, MapMan bin assignment (PLAZA 5.0)

Identifier: 11.6.2.1
Parent bin: Phytohormone action > gibberellin > perception and signal transduction

Genes assigned to this bin (3):
- TPR.G13380
- TPR.G16940
- TPR.G2716
